L-threonine biosynthesis in Rothia dentocariosa

Class: Amino-acid biosynthesis. Proteins placed by automatic annotation (unreviewed entries).

Sub-pathway: L-threonine from L-aspartate
Step 1 of 5: aspartate kinase (EC 2.7.2.4). Genes: CRM92_08125 (A0A269YIW0)
  L-aspartate + ATP = 4-phospho-L-aspartate + ADP [RHEA:23776]
Step 2 of 5: aspartate-semialdehyde dehydrogenase (EC 1.2.1.11). Genes: asd (CRM92_04720, A0A2A8D966)
  L-aspartate 4-semialdehyde + phosphate + NADP(+) = 4-phospho-L-aspartate + NADPH + H(+) [RHEA:24284]
Step 3 of 5: homoserine dehydrogenase (EC 1.1.1.3). Genes: CRM92_00440 (A0A2A8D7G9)
  L-homoserine + NAD(+) = L-aspartate 4-semialdehyde + NADH + H(+) [RHEA:15757]
  L-homoserine + NADP(+) = L-aspartate 4-semialdehyde + NADPH + H(+) [RHEA:15761]
Step 4 of 5: homoserine kinase (EC 2.7.1.39). Genes: thrB (CRM92_00450, A0A2A8D6N9)
  L-homoserine + ATP = O-phospho-L-homoserine + ADP + H(+) [RHEA:13985]
Step 5 of 5: threonine synthase (EC 4.2.3.1). Genes: CRM92_00445 (A0A2A8D6I5)
  O-phospho-L-homoserine + H2O = L-threonine + phosphate [RHEA:10840]
